S-adenosyl-L-methionine biosynthesis in Kushneria indalinina DSM 14324

Class: Amino-acid biosynthesis. Proteins placed by automatic annotation (unreviewed entries).

Sub-pathway: S-adenosyl-L-methionine from L-methionine
Step 1 of 1: methionine adenosyltransferase (EC 2.5.1.6). Genes: metK (C8D72_2198, A0A3D9DXD5)
  L-methionine + ATP + H2O = S-adenosyl-L-methionine + phosphate + diphosphate [RHEA:21080]
